# Terpenoid backbone biosynthesis - Schizosaccharomyces osmophilus (fission yeast)
KEGG pathway som00900
Organism: Schizosaccharomyces osmophilus (fission yeast) (Eukaryotes > Fungi > Ascomycetes > Schizosaccharomycetes)
Derived from the reference map by orthology, which does not show that the pathway is active here.
Class: Metabolism > Metabolism of terpenoids and polyketides

Terpenoids, also known as isoprenoids, are a large class of natural products consisting of isoprene (C5) units. There are two biosynthetic pathways, the mevalonate pathway and the non-mevalonate pathway or the MEP/DOXP pathway, for the terpenoid building blocks: isopentenyl diphosphate (IPP) and dimethylallyl diphosphate (DMAPP). The action of prenyltransferases then generates higher-order building blocks: geranyl diphosphate (GPP), farsenyl diphosphate (FPP), and geranylgeranyl diphosphate (GGPP), which are the precursors of monoterpenoids (C10), sesquiterpenoids (C15), and diterpenoids (C20), respectively. Condensation of these building blocks gives rise to the precursors of sterols (C30) and carotenoids (C40). The MEP/DOXP pathway is absent in higher animals and fungi, but in green plants the MEP/DOXP and mevalonate pathways co-exist in separate cellular compartments. The MEP/DOXP pathway, operating in the plastids, is responsible for the formation of essential oil monoterpenes and linalyl acetate, some sesquiterpenes, diterpenes, and carotenoids and phytol. The mevalonate pathway, operating in the cytosol, gives rise to triterpenes, sterols, and most sesquiterpenes.

## C5 isoprenoid biosynthesis, mevalonate pathway (module M00095, complete in this genome)
Step 1: Acetyl-CoA <=> Acetoacetyl-CoA. 2 Acetyl-CoA <=> CoA + Acetoacetyl-CoA (R00238, EC 2.3.1.9). Catalysed by acetyl-CoA C-acetyltransferase: erg10 (SOMG_00467).
Step 2: Acetoacetyl-CoA + Acetyl-CoA => (S)-3-Hydroxy-3-methylglutaryl-CoA. (S)-3-Hydroxy-3-methylglutaryl-CoA + CoA <=> Acetyl-CoA + H2O + Acetoacetyl-CoA (R01978, EC 2.3.3.10). Catalysed by hydroxymethylglutaryl-CoA synthase: hcs1 (SOMG_03639).
Step 3: (S)-3-Hydroxy-3-methylglutaryl-CoA => (R)-Mevalonate. (R)-Mevalonate + CoA + 2 NADP+ <=> (S)-3-Hydroxy-3-methylglutaryl-CoA + 2 NADPH + 2 H+ (R02082, EC 1.1.1.34). Catalysed by hydroxymethylglutaryl-CoA reductase (NADPH): hmg1 (SOMG_04795).
Step 4: (R)-Mevalonate => (R)-5-Phosphomevalonate. ATP + (R)-Mevalonate <=> ADP + (R)-5-Phosphomevalonate (R02245, EC 2.7.1.36). Catalysed by mevalonate kinase: erg12 (SOMG_03382).
Step 5: (R)-5-Phosphomevalonate => (R)-5-Diphosphomevalonate. ATP + (R)-5-Phosphomevalonate <=> ADP + (R)-5-Diphosphomevalonate (R03245, EC 2.7.4.2). Catalysed by phosphomevalonate kinase: erg8 (SOMG_02024).
Step 6: (R)-5-Diphosphomevalonate => Isopentenyl diphosphate. ATP + (R)-5-Diphosphomevalonate <=> ADP + Orthophosphate + Isopentenyl diphosphate + CO2 (R01121, EC 4.1.1.33). Catalysed by diphosphomevalonate decarboxylase: mvd1 (SOMG_00268).
Step 7: Isopentenyl diphosphate <=> Dimethylallyl diphosphate (R01123, EC 5.3.3.2). Catalysed by isopentenyl-diphosphate Delta-isomerase: idi1 (SOMG_05047).

## C10-C20 isoprenoid biosynthesis, bacteria (module M00364, partly present)
Step 1: Dimethylallyl diphosphate + Isopentenyl diphosphate => Geranyl diphosphate. Dimethylallyl diphosphate + Isopentenyl diphosphate <=> Diphosphate + Geranyl diphosphate (R01658, EC 2.5.1.1). Catalysed by farnesyl diphosphate synthase: spo9 (SOMG_01481), fps1 (SOMG_01904).
Step 2: Geranyl diphosphate + Isopentenyl diphosphate => trans,trans-Farnesyl diphosphate. Geranyl diphosphate + Isopentenyl diphosphate <=> Diphosphate + trans,trans-Farnesyl diphosphate (R02003, EC 2.5.1.10). Catalysed by farnesyl diphosphate synthase: spo9, fps1.
Step 3: trans,trans-Farnesyl diphosphate + Isopentenyl diphosphate => Geranylgeranyl diphosphate. Reaction R02061. No gene is listed for this step.

## Further reactions
trans,trans-Farnesyl diphosphate => ditrans,polycis-Polyprenyl diphosphate. trans,trans-Farnesyl diphosphate + n Isopentenyl diphosphate <=> ditrans,polycis-Polyprenyl diphosphate + n Diphosphate (R05556, EC 2.5.1.87). Catalysed by ditrans,polycis-polyprenyl diphosphate synthase: rer2 (SOMG_02405); dehydrodolichyl diphosphate syntase complex subunit NUS1: nus1 (SOMG_01135).
trans,trans-Farnesyl diphosphate => all-trans-Hexaprenyl diphosphate. trans,trans-Farnesyl diphosphate + 3 Isopentenyl diphosphate <=> all-trans-Hexaprenyl diphosphate + 3 Diphosphate (R09245, EC 2.5.1.83). Catalysed by hexaprenyl diphosphate synthase: dps1 (SOMG_02290).
trans,trans-Farnesyl diphosphate => S-Farnesyl protein. trans,trans-Farnesyl diphosphate + Protein-cysteine <=> S-Farnesyl protein + Diphosphate (R09844, EC 2.5.1.58). Catalysed by protein farnesyltransferase subunit beta: cpp1 (SOMG_03295); protein farnesyltransferase/geranylgeranyltransferase type-1 subunit alpha: cwp1 (SOMG_03097).
S-Farnesyl protein => Protein C-terminal S-farnesyl-L-cysteine. S-Farnesyl protein + H2O <=> Protein C-terminal S-farnesyl-L-cysteine + Peptide (R09845, EC 3.4.24.84). Catalysed by STE24 endopeptidase: ste24 (SOMG_03249); intramembrane prenyl-peptidase: rce1 (SOMG_01720).
Protein C-terminal S-farnesyl-L-cysteine => Protein C-terminal S-farnesyl-L-cysteine methyl ester. S-Adenosyl-L-methionine + Protein C-terminal S-farnesyl-L-cysteine <=> S-Adenosyl-L-homocysteine + Protein C-terminal S-farnesyl-L-cysteine methyl ester (R04496, EC 2.1.1.100). Catalysed by protein-S-isoprenylcysteine O-methyltransferase: mam4 (SOMG_01856).
Geranylgeranyl diphosphate => all-trans-Hexaprenyl diphosphate. Geranylgeranyl diphosphate + 2 Isopentenyl diphosphate <=> all-trans-Hexaprenyl diphosphate + 2 Diphosphate (R09246, EC 2.5.1.82). Catalysed by hexaprenyl diphosphate synthase: dps1.

## Compounds on the reference map, across all species
Pyruvate; Acetyl-CoA; D-Glyceraldehyde 3-phosphate; Isopentenyl diphosphate; Dimethylallyl diphosphate; Acetoacetyl-CoA; Geranyl diphosphate; Geranylgeranyl diphosphate; (S)-3-Hydroxy-3-methylglutaryl-CoA; (R)-Mevalonate; trans,trans-Farnesyl diphosphate; (R)-5-Phosphomevalonate; (2E,6E)-Farnesol; (R)-5-Diphosphomevalonate; all-trans-Hexaprenyl diphosphate; cis-1,4-Polyisoprene; 2-trans,6-trans-Farnesal; all-trans-Nonaprenyl diphosphate; all-trans-Octaprenyl diphosphate; all-trans-Heptaprenyl diphosphate; Protein C-terminal S-farnesyl-L-cysteine; di-trans,poly-cis-Undecaprenyl diphosphate; Protein C-terminal S-farnesyl-L-cysteine methyl ester; Phytyl diphosphate; ditrans,polycis-Polyprenyl diphosphate; Polyprenol; 2-C-Methyl-D-erythritol 4-phosphate; 4-(Cytidine 5'-diphospho)-2-C-methyl-D-erythritol; 2-Phospho-4-(cytidine 5'-diphospho)-2-C-methyl-D-erythritol; 1-Deoxy-D-xylulose 5-phosphate; 2-C-Methyl-D-erythritol 2,4-cyclodiphosphate; 1-Hydroxy-2-methyl-2-butenyl 4-diphosphate; Isoprene; 2-cis,6-trans-Farnesyl diphosphate; all-trans-Decaprenyl diphosphate; trans,octacis-Decaprenyl diphosphate; Farnesylcysteine; 2-cis,6-cis-Farnesyl diphosphate; tritrans,heptacis-Undecaprenyl diphosphate; trans,polycis-Polyprenyl diphosphate; S-Farnesyl protein; trans,trans-Farnesyl phosphate; Isopentenyl phosphate; (R)-Mevalonate 3-phosphate; (R)-Mevalonate 3,5-bisphosphate; trans-Anhydromevalonate 5-phosphate

## Modules complete in this genome
C5 isoprenoid biosynthesis, mevalonate pathway (M00095)

## Related pathways
Glycolysis / Gluconeogenesis; Steroid biosynthesis; Ubiquinone and other terpenoid-quinone biosynthesis; Cysteine and methionine metabolism; N-Glycan biosynthesis; Sesquiterpenoid and triterpenoid biosynthesis
